One subsystem of EMBL GEMs Halomonas boliviensis LC1, a genome-scale metabolic model of Halomonas boliviensis LC1: 42 reactions and 43 genes.
The model file names no subsystems; reactions are grouped by the subsystem or pathway that their identifiers have in BiGG, VMH, KEGG or MetaCyc, so a group may be only a fragment of its pathway.

reaction | equation | compartment | EC | gene rule | PMID
Acetylornithine deacetylase | N2-Acetyl-L-ornithine + H2O → Acetate + Ornithine | cytosol | 3.5.1.16 | WP_007111911.1 | -
Ornithine carbamoyltransferase | Carbamoyl phosphate + Ornithine ⇌ L-Citrulline + H+ + Phosphate | cytosol | 2.1.3.3 | WP_007113219.1 or WP_007113529.1 | -
Argininosuccinate synthase | L-Aspartate + ATP + L-Citrulline → AMP + N(omega)-(L-Arginino)succinate + H+ + Diphosphate | cytosol | 6.3.4.5 | WP_007114097.1 | -
Argininosuccinate lyase | N(omega)-(L-Arginino)succinate ⇌ L-Arginine + Fumarate | cytosol | 4.3.2.1 | WP_007112307.1 | -
Arginine decarboxylase | L-Arginine + H+ → Agmatine + CO2 | cytosol | 4.1.1.19 | WP_007113915.1 | -
L Arginine pyruvate transaminase | L-Arginine + Pyruvate ⇌ L-Alanine + 2-Oxoarginine | cytosol | 2.6.1.84 | WP_007112451.1 | -
Oxoarginine decarboxylase | H+ + 2-Oxoarginine → CO2 + 4-Guanidinobutanal | cytosol | 4.1.1.75 | WP_007112802.1 | -
4 Guanidinobutanoate | H2O + NAD+ + 4-Guanidinobutanal → 2 H+ + NADH + 4 Guanidinobutanoate | cytosol | 1.2.1.54 | WP_007112640.1 | -
4-Guanidinobutanoate amidinohydrolase | H2O + 4 Guanidinobutanoate → 4-Aminobutanoate + Urea | cytosol | 3.5.3.7 | WP_040479990.1 | -
4-aminobutyrate transaminase | 4-Aminobutanoate + 2-Oxoglutarate → L-Glutamate + Succinic semialdehyde | cytosol | 2.6.1.19 | WP_007111531.1 or WP_040479900.1 | -
N-acetylglutamate synthase | Acetyl-CoA + L-Glutamate → N-Acetyl-L-glutamate + CoA + H+ | cytosol | 2.3.1.1 | WP_040481601.1 | -
Acetylglutamate kinase | N-Acetyl-L-glutamate + ATP → N-Acetyl-L-glutamyl 5-phosphate + ADP | cytosol | 2.7.2.8 | WP_007111740.1 | -
N-acetyl-g-glutamyl-phosphate reductase | N-Acetyl-L-glutamate 5-semialdehyde + NADP+ + Phosphate ⇌ N-Acetyl-L-glutamyl 5-phosphate + H+ + NADPH | cytosol | 1.2.1.38 | WP_007112205.1 | -
Acetylornithine transaminase | N2-Acetyl-L-ornithine + 2-Oxoglutarate ⇌ N-Acetyl-L-glutamate 5-semialdehyde + L-Glutamate | cytosol | 2.6.1.11 | WP_007112605.1 or WP_007113535.1 | -
N-acetylornithine deacetylase | N-Acetyl-L-glutamate 5-semialdehyde + H2O → Acetate + L-Glutamate 5-semialdehyde | cytosol | - | WP_007111911.1 | -
L-glutamate 5-semialdehyde dehydratase (spontaneous) | L-Glutamate 5-semialdehyde → 1-Pyrroline-5-carboxylate + H+ + H2O | cytosol | - | none (spontaneous) | -
1-pyrroline-5-carboxylate dehydrogenase | 1-Pyrroline-5-carboxylate + 2 H2O + NAD+ → L-Glutamate + H+ + NADH | cytosol | 1.5.1.12 | WP_007113092.1 or WP_007113094.1 | -
Glutamate 5-kinase | ATP + L-Glutamate → ADP + L-Glutamate 5-phosphate | cytosol | 2.7.2.11 | WP_007111884.1 | -
Glutamate-5-semialdehyde dehydrogenase | L-Glutamate 5-phosphate + H+ + NADPH → L-Glutamate 5-semialdehyde + NADP+ + Phosphate | cytosol | 1.2.1.41 | WP_007112940.1 | -
2-keto-4-methylthiobutyrate transamination | L-Glutamate + 2-keto-4-methylthiobutyrate → 2-Oxoglutarate + L-Methionine | cytosol | 2.6.1.5, 2.6.1.57 | WP_040479343.1 | -
Putrescine Transaminase | 2-Oxoglutarate + Putrescine → 4-Aminobutanal + L-Glutamate | cytosol | 2.6.1.82 | - | -
Aminobutyraldehyde dehydrogenase | 4-Aminobutanal + H2O + NAD+ → 4-Aminobutanoate + 2 H+ + NADH | cytosol | 1.2.1.3 | WP_007112817.1 | -
Succinylornithine transaminase | 2-Oxoglutarate + N2-Succinyl-L-ornithine → L-Glutamate + N2-Succinyl-L-glutamate 5-semialdehyde | cytosol | 2.6.1.81 | WP_007113535.1 | -
Succinylglutamic semialdehyde dehydrogenase | H2O + NAD+ + N2-Succinyl-L-glutamate 5-semialdehyde → 2 H+ + NADH + N2-Succinyl-L-glutamate | cytosol | 1.2.1.71 | WP_007113532.1 or WP_040479193.1 | -
Succinylglutamate desuccinylase | H2O + N2-Succinyl-L-glutamate → L-Glutamate + Succinate | cytosol | 3.5.1.96 | WP_007113369.1 | -
Pyrroline-5-carboxylate reductase | 1-Pyrroline-5-carboxylate + 2 H+ + NADPH → NADP+ + L-Proline | cytosol | 1.5.1.2 | WP_007111802.1 | -
Proline dehydrogenase | FAD + L-Proline → 1-Pyrroline-5-carboxylate + FADH2 + H+ | cytosol | 1.5.99.8 | WP_007113092.1 or WP_007113094.1 | -
Succinate-semialdehyde dehydrogenase (NAD) | H2O + NAD+ + Succinic semialdehyde → 2 H+ + NADH + Succinate | cytosol | 1.2.1.24 | WP_007113569.1 or WP_007114085.1 | -
Succinate-semialdehyde dehydrogenase (NADP) | H2O + NADP+ + Succinic semialdehyde → 2 H+ + NADPH + Succinate | cytosol | 1.2.1.79 | WP_007113569.1 or WP_007114085.1 or WP_040479193.1 | -
Arginine succinyltransferase | L-Arginine + Succinyl-CoA → CoA + H+ + N2-Succinyl-L-arginine | cytosol | 2.3.1.109 | WP_007113533.1 or WP_007113534.1 | -
Succinylarginine dihydrolase | 2 H+ + 2 H2O + N2-Succinyl-L-arginine → CO2 + 2 Ammonium + N2-Succinyl-L-ornithine | cytosol | 3.5.3.23 | WP_007113531.1 or WP_007113535.1 | -
Ornithine cyclodeaminase | Ornithine → Ammonium + L-Proline | cytosol | 4.3.1.12 | WP_007111574.1 | -
Adenosylmethionine decarboxylase | S-Adenosyl-L-methionine + H+ → S-Adenosylmethioninamine + CO2 | cytosol | 4.1.1.50 | WP_007113658.1 | -
Spermidine synthase | S-Adenosylmethioninamine + Putrescine → 5-Methylthioadenosine + H+ + Spermidine | cytosol | 2.5.1.16 | WP_007112382.1 | -
Methylthioadenosine nucleosidase | 5-Methylthioadenosine + H2O → 5-Methylthio-D-ribose + Adenine | cytosol | 3.2.2.9 | WP_007114196.1 | -
5-methylthioribose kinase | 5-Methylthio-D-ribose + ATP → ADP + H+ + 5-Methylthio-5-deoxy-D-ribose 1-phosphate | cytosol | 2.7.1.100 | WP_007112763.1 | -
5-methylthioribose-1-phosphate isomerase | 5-Methylthio-5-deoxy-D-ribose 1-phosphate ⇌ 5-Methylthio-5-deoxy-D-ribulose 1-phosphate | cytosol | 5.3.1.23 | WP_007112763.1 or WP_007112767.1 | -
5-Methylthio-5-deoxy-D-ribulose 1-phosphate dehydratase | 5-Methylthio-5-deoxy-D-ribulose 1-phosphate → H2O + 2,3-diketo-5-methylthio-1-phosphopentane | cytosol | 4.2.1.109 | - | -
2,3-diketo-5-methylthio-1-phosphopentane degradation reaction | 3 H2O + 2 NAD+ + 2,3-diketo-5-methylthio-1-phosphopentane → Formate + 4 H+ + 2 NADH + Phosphate + 2-keto-4-methylthiobutyrate | cytosol | - | - | -
Aminopeptidase (pro-gly) | H2O + L-Prolinylglycine → Glycine + L-Proline | cytosol | - | WP_007111674.1 or WP_007113900.1 or WP_007114657.1 | -
Arginine decarboxylase | L-Arginine + H+ → Agmatine + CO2 | periplasm | 4.1.1.19 | WP_007113915.1 | -
Carbamoyl-phosphate synthase (glutamine-hydrolysing) | 2 ATP + L-Glutamine + H2O + Bicarbonate → 2 ADP + Carbamoyl phosphate + L-Glutamate + 2 H+ + Phosphate | cytosol | 6.3.5.5 | WP_007111837.1 or WP_007111838.1 or (WP_007111837.1 and WP_007111838.1) | -

Subsystem: Arginine and proline metabolism